BnaA03g02860D targets
Brassica napus, PlantRegMap

Method: promoter motif matches that lie in conserved elements or pass the FunTFBS conservation filter

Targets with a functional binding site (FunTFBS) (77):
BnaA01g14870D, BnaA01g20520D, BnaA01g20530D, BnaA01g27770D, BnaA01g31130D, BnaA01g33010D, BnaA02g16200D, BnaA02g32320D, BNAA03G00540D, BnaA05g03280D, BnaA05g16770D, BnaA06g10340D, BnaA06g10620D, BnaA06g26460D, BnaA06g28020D, BnaA07g06860D, BnaA08g25600D, BnaA08g27360D, BnaA09g01840D, BnaA09g08410D, BnaA09g09000D, BnaA09g12420D, BnaA09g26940D, BnaA09g40170D, BnaA09g43870D,
BnaA09g53010D, BnaA09g56670D, BnaA10g05120D, BnaA10g08520D, BnaA10g16540D, BnaA10g18930D, BnaA10g19920D, BnaAnng08250D, BnaAnng08410D, BnaAnng17390D, BnaAnng30900D, BnaAnng39750D, BnaC01g17520D, BnaC01g21430D, BnaC01g25820D, BnaC01g29850D, BnaC02g00790D, BnaC02g05880D, BnaC02g05920D, BnaC02g21680D, BnaC03g19760D, BnaC03g36940D, BnaC04g07150D, BnaC04g34170D, BnaC04g45350D,
BnaC04g53400D, BnaC05g02860D, BnaC05g06520D, BnaC05g06710D, BnaC05g12180D, BnaC05g20120D, BnaC06g26980D, BnaC06g37960D, BnaC07g28900D, BnaC07g28910D, BnaC07g30500D, BnaC07g49040D, BnaC08g00140D, BnaC08g00660D, BnaC08g09660D, BnaC08g20550D, BnaC08g28300D, BnaC09g01110D, BnaC09g01280D, BnaC09g09260D, BnaC09g12820D, BnaC09g31020D, BnaC09g43670D, BnaC09g49210D, BnaC09g54320D,
BnaCnng03380D, BnaCnng47390D
